AGORA2 Cronobacter sakazakii ES15: Ubiquinone and other terpenoid-quinone biosynthesis
Organism: Cronobacter sakazakii ES15
24 reactions and 17 genes.

1. oxidoreductase, EC 1.14.13.-
   2-Octaprenyl-3-methyl-6-methoxy-1,4-benzoquinone + NADPH + O2 → H2O + NADP+ + 2-Octaprenyl-3-methyl-5-hydroxy-6-methoxy-1,4-benzoquinone  (cytosol)
   Genes: 1138308.5.2739_16.peg

2. 3-demethylubiquinone-9 3-o-methyltransferase, EC 2.1.1.64
   S-Adenosyl-L-methionine + 2-Octaprenyl-3-methyl-5-hydroxy-6-methoxy-1,4-benzoquinone ⇌ S-Adenosyl-L-homocysteine + Ubiquinone-8  (cytosol)
   Genes: 1138308.5.1222_11.peg or 1138308.5.1222_11.peg

3. S-adenosylmethione:2-demthylmenaquinone methyltransferase (menaquinone 8)
   2-Demethylmenaquinone 8 + S-Adenosyl-L-methionine ⇌ S-Adenosyl-L-homocysteine + H+ + Menaquinone 8  (cytosol)
   Genes: 1138308.5.3657.peg

4. S-adenosylmethione:2-demthylmenaquinole methyltransferase (menaquinone 8), EC 2.1.1.163
   2-Demethylmenaquinol 8 + S-Adenosyl-L-methionine → S-Adenosyl-L-homocysteine + H+ + Menaquinol 8  (cytosol)

5. Chorismate pyruvate lyase, EC 4.1.3.40
   chorismate → 4-hydroxybenzoate + Pyruvate  (cytosol)
   Genes: 1138308.5.403_1.peg

6. Hydroxybenzoate octaprenyltransferase, EC 2.5.1.39
   4-hydroxybenzoate + all-trans-Octaprenyl diphosphate → 3-Octaprenyl-4-hydroxybenzoate + Diphosphate  (cytosol)
   Genes: 1138308.5.404_4.peg

7. Octaprenyl-hydroxybenzoate decarboxylase, EC 4.1.1.-
   3-Octaprenyl-4-hydroxybenzoate + H+ → 2-Octaprenylphenol + CO2  (cytosol)
   Genes: 1138308.5.3648_6.peg

8. R04987, EC 1.14.13.-
   2-Octaprenylphenol + H+ + NADPH + O2 → 2-Octaprenyl-6-hydroxyphenol + H2O + NADP+  (cytosol)
   Genes: 1138308.5.703.peg

9. 2-octaprenyl-6-hydroxyphenol methylase, EC 2.1.1.222, 2.1.1.64
   2-Octaprenyl-6-hydroxyphenol + S-Adenosyl-L-methionine → 2-Octaprenyl-6-methoxyphenol + S-Adenosyl-L-homocysteine + H+  (cytosol)
   Genes: 1138308.5.1222_11.peg or 1138308.5.1222_11.peg

10. 2-octaprenyl-6-methoxyphenol hydroxylase, EC 1.14.13.-
   2-Octaprenyl-6-methoxyphenol + O2 → 2-Octaprenyl-6-methoxy-1,4-benzoquinone + H2O  (cytosol)
   Genes: 1138308.5.702.peg

11. 2-octaprenyl-6-methoxyphenol hydroxylase (anaerobic), EC 1.14.13.-
   2-Octaprenyl-6-methoxyphenol + 2 ATP + 3 H2O + NAD+ → 2-Octaprenyl-6-methoxy-1,4-benzoquinol + 2 ADP + 3 H+ + NADH + 2 phosphate  (cytosol)

12. 2-Octaprenyl-6-methoxy-benzoquinol methylase, EC 2.1.1.201
   2-Octaprenyl-6-methoxy-1,4-benzoquinol + S-Adenosyl-L-methionine → 2-Octaprenyl-3-methyl-6-methoxy- 1,4-benzoquinol + S-Adenosyl-L-homocysteine + H+  (cytosol)

13. 2-Octaprenyl-3-methyl-6-methoxy-1,4-benzoquinol hydroxylase (anaerobic), EC 1.14.13.-
   2-Octaprenyl-3-methyl-6-methoxy- 1,4-benzoquinol + 2 ATP + 3 H2O + NAD+ → 2-Octaprenyl-3-methyl-5-hydroxy-6-methoxy-1,4-benzoquinol + 2 ADP + 3 H+ + NADH + 2 phosphate  (cytosol)

14. 3-Dimethylubiquinonol 3-methyltransferase, EC 2.1.1.64
   2-Octaprenyl-3-methyl-5-hydroxy-6-methoxy-1,4-benzoquinol + S-Adenosyl-L-methionine → S-Adenosyl-L-homocysteine + H+ + Ubiquinol-8  (cytosol)

15. 2-Octaprenylphenol hydroxylase (anaerobic)
   2-Octaprenylphenol + 2 ATP + 3 H2O + NAD+ → 2-Octaprenyl-6-hydroxyphenol + 2 ADP + 3 H+ + NADH + 2 phosphate  (cytosol)

16. isochorismate synthase, EC 5.4.99.6
   chorismate ⇌ Isochorismate  (cytosol)
   Genes: 1138308.5.1204.peg

17. 2-succinyl-5-enolpyruvyl-6-hydroxy-3-cyclohexene-1-carboxylic-acid synthase, EC 2.2.1.9
   2-Oxoglutarate + H+ + Isochorismate → 2-Succinyl-5-enolpyruvyl-6-hydroxy-3-cyclohexene-1-carboxylate + CO2  (cytosol)
   Genes: 1138308.5.1205.peg

18. 2-succinyl-6-hydroxy-2,4-cyclohexadiene-1-carboxylate synthase, EC 4.2.99.20
   2-Succinyl-5-enolpyruvyl-6-hydroxy-3-cyclohexene-1-carboxylate → 2-Succinyl-6-hydroxy-2,4-cyclohexadiene-1-carboxylate + Pyruvate  (cytosol)
   Genes: 1138308.5.1206.peg

19. O-succinylbenzoate-CoA synthase, EC 4.2.1.-
   2-Succinyl-6-hydroxy-2,4-cyclohexadiene-1-carboxylate → H2O + o-Succinylbenzoate  (cytosol)
   Genes: 1138308.5.1208.peg

20. o-succinylbenzoate-CoA ligase, EC 6.2.1.26
   ATP + CoA + o-Succinylbenzoate → AMP + Diphosphate + O-Succinylbenzoyl-CoA  (cytosol)
   Genes: 1138308.5.1209.peg

21. 1,4-dihydroxy-2-naphthoyl-CoA synthase
   H+ + O-Succinylbenzoyl-CoA → 1,4-Dihydroxy-2-naphthoyl-CoA + H2O  (cytosol)
   Genes: ES15_RS06110

22. 1,4-dihydroxy-2-naphthoyl-CoA hydrolase
   1,4-Dihydroxy-2-naphthoyl-CoA + H2O → CoA + 1,4-Dihydroxy-2-naphthoate + H+  (cytosol)
   Genes: 1138308.5.2236.peg

23. 1,4-dihydroxy-2-naphthoate octaprenyltransferase
   1,4-Dihydroxy-2-naphthoate + all-trans-Octaprenyl diphosphate → 2-Demethylmenaquinone 8 + CO2 + H+ + Diphosphate  (cytosol)
   Genes: 1138308.5.3746.peg

24. naphthoate synthase, EC 4.1.3.36
   O-Succinylbenzoyl-CoA → CoA + 1,4-Dihydroxy-2-naphthoate  (cytosol)
   Genes: 1138308.5.1207.peg